A KEGG organism pathway
Organism: Candidatus Woesearchaeota archaeon NC_groundwater_85_Ag_S-0.1um_31_13 (Prokaryotes > Archaea > Woesearchaeota > unclassified Woesearchaeota)
The steps and any description are KEGG's general ones. This genome's genes are matched to them by orthology.
Only part of this genome's gene assignments is listed here.

[Reactions]
- L-Glutamine => 5-Phosphoribosylamine. 5-Phosphoribosylamine + Diphosphate + L-Glutamate <=> L-Glutamine + 5-Phospho-alpha-D-ribose 1-diphosphate + H2O (R01072, EC 2.4.2.14). Catalysed by amidophosphoribosyltransferase: HYS32_03340.
- L-Aspartate <=> L-Asparagine. ATP + L-Aspartate + L-Glutamine + H2O <=> AMP + Diphosphate + L-Asparagine + L-Glutamate (R00578, EC 6.3.5.4). Catalysed by asparagine synthase (glutamine-hydrolysing): HYS32_01035.
- L-Aspartate => N-Carbamoyl-L-aspartate. Carbamoyl phosphate + L-Aspartate <=> Orthophosphate + N-Carbamoyl-L-aspartate (R01397, EC 2.1.3.2). Catalysed by aspartate carbamoyltransferase catalytic subunit: pyrB (HYS32_03665).

This pathway is Alanine, aspartate and glutamate metabolism - Candidatus Woesearchaeota archaeon NC_groundwater_85_Ag_S-0.1um_31_13.
KEGG pathway war00250
Class: Metabolism > Amino acid metabolism
